Fcgamma receptor (FCGR) dependent phagocytosis

Organism: Mus musculus
Source: Reactome R-MMU-2029480; GO: Fc-gamma receptor signaling pathway involved in phagocytosis (GO:0038096)

Inferred computationally, by protein orthology, from the curated human pathway; names of forms and residue numbers follow that pathway's proteins.

References, PMID: 8541526, 16413920, 17050193, 12488490

Part of: Innate Immune System
Child pathways:
- Role of phospholipids in phagocytosis
- Regulation of actin dynamics for phagocytic cup formation
- FCGR activation

Members (sub-pathways included) (183): A0A075B5K9, A0A075B5M9, A0A075B5N0, A0A075B5P7, A0A075B5Q6, A0A075B5T8, A0A075B5T9, A0A075B5U4, A0A075B5U5, A0A075B5U6, A0A075B5V3, A0A075B5V4, A0A075B5W2, A0A075B5X0, A0A075B5X7, A0A075B5Y1, Abi1, Abi2, Abl1, Actb, Actg1, Actr2, Actr3, Arpc1a, Arpc1b, Arpc2, Arpc3, Arpc4, Arpc5, Baiap2, Brk1, Btk, Cd3g, Cdc42, Crk, Cyfip1, Cyfip2, Dock1, Elmo1, Elmo2, Fcgr1, Fcgr2b, Fgr, Fyn, Grb2, Hck, Hsp90aa1, Hsp90ab1, Ighg1, Ighg2b, Ighg2c, Ighg3, Ighv1-11, Ighv1-12, Ighv1-15, Ighv1-16, Ighv1-22, Ighv1-23, Ighv1-24, Ighv1-26, Ighv1-31, Ighv1-34, Ighv1-39, Ighv1-4, Ighv1-42, Ighv1-43, Ighv1-47, Ighv1-49, Ighv1-5, Ighv1-50, Ighv1-53, Ighv1-54, Ighv1-55, Ighv1-56, Ighv1-58, Ighv1-61, Ighv1-62-2, Ighv1-62-3, Ighv1-63, Ighv1-64, Ighv1-66, Ighv1-67, Ighv1-7, Ighv1-72, Ighv1-75, Ighv1-76, Ighv1-77, Ighv1-78, Ighv1-80, Ighv1-81, Ighv1-82, Ighv1-84, Ighv1-85, Ighv11-1, Ighv11-2, Ighv12-3, Ighv14-1, Ighv14-2, Ighv14-3, Ighv14-4, Ighv3-1, Ighv3-3, Ighv3-4, Ighv3-5, Ighv3-6, Ighv3-8, Ighv4-1, Ighv5-12, Ighv5-12-4, Ighv5-16, Ighv5-4, Ighv5-6, Ighv5-9, Ighv8-11, Ighv8-12, Ighv8-13, Ighv8-2, Ighv8-4, Ighv8-5, Ighv8-6, Ighv8-8, Ighv8-9, Igkv1-131, Igkv1-132, Igkv1-133, Igkv1-135, Igkv11-125, Igkv13-84, Igkv13-85, Igkv15-103, Igkv17-121, Igkv2-109, Igkv2-137, Igkv20-101-2, Igkv8-21, Iglc1, Iglc2, Iglc3, Igll1, Limk1, Lyn, Mapk1, Mapk3, Myh2, Myh9, Myo10, Myo1c, Myo5a, Myo9b, Nck1, Nckap1, Nckap1l, Nckipsd, Nf2, Pak1, Pik3ca, Pik3cb, Pik3r1, Pik3r2, Pla2g6, Plcg1, Plcg2, Pld1, Pld2, Pld3, Pld4, Plpp4, Plpp5, Prkcd, Prkce, Ptk2, Rac1, Src, Syk, Vav1, Vav2, Vav3, Wasf1, Wasf2, Wasf3, Wipf1, Wipf3, Yes1